L-arginine biosynthesis in Gryllotalpicola protaetiae

Class: Amino-acid biosynthesis. Proteins placed by automatic annotation (unreviewed entries).

Sub-pathway: N(2)-acetyl-L-ornithine from L-glutamate
Step 1 of 4: amino-acid N-acetyltransferase (EC 2.3.1.1); glutamate N-acetyltransferase (EC 2.3.1.35). Genes: argJ (D7I44_14160, A0A387BL15)
  L-glutamate + acetyl-CoA = N-acetyl-L-glutamate + CoA + H(+) [RHEA:24292]
  N(2)-acetyl-L-ornithine + L-glutamate = N-acetyl-L-glutamate + L-ornithine [RHEA:15349]
Step 2 of 4: acetylglutamate kinase (EC 2.7.2.8). Genes: argB (D7I44_14165, A0A387BR49)
  N-acetyl-L-glutamate + ATP = N-acetyl-L-glutamyl 5-phosphate + ADP [RHEA:14629]
Step 3 of 4: N-acetyl-gamma-glutamyl-phosphate reductase (EC 1.2.1.38). Genes: argC (D7I44_14155, A0A387BPY5)
  N-acetyl-L-glutamate 5-semialdehyde + phosphate + NADP(+) = N-acetyl-L-glutamyl 5-phosphate + NADPH + H(+) [RHEA:21588]
Step 4 of 4: acetylornithine transaminase (EC 2.6.1.11). Genes: argD (D7I44_14170, A0A387BK80)
  N(2)-acetyl-L-ornithine + 2-oxoglutarate = N-acetyl-L-glutamate 5-semialdehyde + L-glutamate [RHEA:18049]

Sub-pathway: carbamoyl phosphate from bicarbonate
Step 1 of 1: carbamoyl-phosphate synthase (glutamine-hydrolyzing) (EC 6.3.5.5). Genes: carA (D7I44_16320, A0A387C305)
  hydrogencarbonate + L-glutamine + 2 ATP + H2O = carbamoyl phosphate + L-glutamate + 2 ADP + phosphate + 2 H(+) [RHEA:18633]
  L-glutamine + H2O = L-glutamate + NH4(+) [RHEA:15889]
Step 1 of 1: carbamoyl-phosphate synthase (glutamine-hydrolyzing) (EC 6.3.5.5); carbamoyl-phosphate synthase (ammonia) (EC 6.3.4.16). Genes: carB (D7I44_16315, A0A387BUZ6)
  hydrogencarbonate + L-glutamine + 2 ATP + H2O = carbamoyl phosphate + L-glutamate + 2 ADP + phosphate + 2 H(+) [RHEA:18633]
  hydrogencarbonate + NH4(+) + 2 ATP = carbamoyl phosphate + 2 ADP + phosphate + 2 H(+) [RHEA:18029]

Sub-pathway: L-arginine from L-ornithine and carbamoyl phosphate
Step 2 of 3: argininosuccinate synthase (EC 6.3.4.5). Genes: argG (D7I44_09730, A0A387BM88)
  L-citrulline + L-aspartate + ATP = 2-(N(omega)-L-arginino)succinate + AMP + diphosphate + H(+) [RHEA:10932]
Step 3 of 3: argininosuccinate lyase (EC 4.3.2.1). Genes: argH (D7I44_14180, A0A387BUI3)
  2-(N(omega)-L-arginino)succinate = fumarate + L-arginine [RHEA:24020]
